Organism: Thioclava dalianensis. Proteins placed by automatic annotation (unreviewed entries).

Other members. Genes: acpP (DL1_01365, A0A074UAF4)

Pathway: KDO(2)-lipid A biosynthesis (glycolipid biosynthesis) in Thioclava dalianensis.
